GMP biosynthesis in Nocardioides mangrovicus

Class: Purine metabolism. Proteins placed by automatic annotation (unreviewed entries).

Sub-pathway: GMP from XMP (L-Gln route)
Step 1 of 1: GMP synthase (glutamine-hydrolyzing) (EC 6.3.5.2). Genes: guaA (D9V37_14220, A0A3L8P0T3)
  XMP + L-glutamine + ATP + H2O = GMP + L-glutamate + AMP + diphosphate + 2 H(+) [RHEA:11680]
